L-arginine biosynthesis in Chryseobacterium ureilyticum

Class: Amino-acid biosynthesis. Proteins placed by automatic annotation (unreviewed entries).

Sub-pathway: N(2)-acetyl-L-ornithine from L-glutamate
Step 2 of 4: acetylglutamate kinase (EC 2.7.2.8). Genes: argB (SAMN05421786_104282, A0A1N7P1E2)
  N-acetyl-L-glutamate + ATP = N-acetyl-L-glutamyl 5-phosphate + ADP [RHEA:14629]
Step 3 of 4: N-acetyl-gamma-glutamyl-phosphate reductase (EC 1.2.1.38). Genes: argC (SAMN05421786_104285, A0A1N7P199)
  N-acetyl-L-glutamate 5-semialdehyde + phosphate + NADP(+) = N-acetyl-L-glutamyl 5-phosphate + NADPH + H(+) [RHEA:21588]

Sub-pathway: carbamoyl phosphate from bicarbonate
Step 1 of 1: carbamoyl-phosphate synthase (glutamine-hydrolyzing) (EC 6.3.5.5). Genes: carA (SAMN05421786_104277, A0A1N7P1N6)
  hydrogencarbonate + L-glutamine + 2 ATP + H2O = carbamoyl phosphate + L-glutamate + 2 ADP + phosphate + 2 H(+) [RHEA:18633]
  L-glutamine + H2O = L-glutamate + NH4(+) [RHEA:15889]
Step 1 of 1: carbamoyl-phosphate synthase (glutamine-hydrolyzing) (EC 6.3.5.5); carbamoyl-phosphate synthase (ammonia) (EC 6.3.4.16). Genes: carB (SAMN05421786_104275, A0A1N7P183)
  hydrogencarbonate + L-glutamine + 2 ATP + H2O = carbamoyl phosphate + L-glutamate + 2 ADP + phosphate + 2 H(+) [RHEA:18633]
  hydrogencarbonate + NH4(+) + 2 ATP = carbamoyl phosphate + 2 ADP + phosphate + 2 H(+) [RHEA:18029]

Sub-pathway: L-arginine from L-ornithine and carbamoyl phosphate
Step 3 of 3: argininosuccinate lyase (EC 4.3.2.1). Genes: argH (SAMN05421786_104280, A0A1N7P1B6)
  2-(N(omega)-L-arginino)succinate = fumarate + L-arginine [RHEA:24020]

Not placed at a step:
Member: N-succinylornithine carbamoyltransferase (EC 2.1.3.11). Genes: argF' (SAMN05421786_104283, A0A1N7P1F2)
  N(2)-succinyl-L-ornithine + carbamoyl phosphate = N(2)-succinyl-L-citrulline + phosphate + H(+) [RHEA:25884]
Other members. Genes: SAMN05421786_104286 (A0A1N7P1G8)
